AT5G16500
Organism: Arabidopsis thaliana

Ligands in cell-cell communication lists:
1. RALFL26 (Protein RALF-like 26): listed by PlantPhoneDB; from STRING